DTDP-L-rhamnose biosynthesis in Jiangella rhizosphaerae

Class: Carbohydrate biosynthesis. Proteins placed by automatic annotation (unreviewed entries).

Member: dTDP-4-dehydrorhamnose 3,5-epimerase (EC 5.1.3.13). Genes: rfbC (DY240_09105, A0A418KSS8)
  dTDP-4-dehydro-6-deoxy-alpha-D-glucose = dTDP-4-dehydro-beta-L-rhamnose [RHEA:16969]
Other members. Genes: rfbD (DY240_09095, A0A418KSQ2)
